L-histidine biosynthesis in Vibrio chagasii

Class: Amino-acid biosynthesis. Proteins placed by automatic annotation (unreviewed entries).

Sub-pathway: L-histidine from 5-phospho-alpha-D-ribose 1-diphosphate
Step 1 of 9: ATP phosphoribosyltransferase (EC 2.4.2.17). Genes: hisG (BTO10_11705, A0A2S7VCY9)
  1-(5-phospho-beta-D-ribosyl)-ATP + diphosphate = 5-phospho-alpha-D-ribose 1-diphosphate + ATP [RHEA:18473]
Step 3 of 9: phosphoribosyl-AMP cyclohydrolase (EC 3.5.4.19); phosphoribosyl-ATP diphosphatase (EC 3.6.1.31). Genes: hisI (BTO10_11740, A0A2S7VCZ1)
  1-(5-phospho-beta-D-ribosyl)-5'-AMP + H2O = 1-(5-phospho-beta-D-ribosyl)-5-[(5-phospho-beta-D-ribosylamino)methylideneamino]imidazole-4-carboxamide [RHEA:20049]
  1-(5-phospho-beta-D-ribosyl)-ATP + H2O = 1-(5-phospho-beta-D-ribosyl)-5'-AMP + diphosphate + H(+) [RHEA:22828]
Step 4 of 9: 1-(5-phosphoribosyl)-5-[(5-phosphoribosylamino)methylideneamino]imidazole-4-carboxamide isomerase (EC 5.3.1.16). Genes: hisA (BTO10_11730, A0A2S7VE58)
  1-(5-phospho-beta-D-ribosyl)-5-[(5-phospho-beta-D-ribosylamino)methylideneamino]imidazole-4-carboxamide = 5-[(5-phospho-1-deoxy-D-ribulos-1-ylimino)methylamino]-1-(5-phospho-beta-D-ribosyl)imidazole-4-carboxamide [RHEA:15469]
Step 5 of 9: imidazole glycerol-phosphate synthase (EC 4.3.2.10). Genes: hisF (BTO10_11735, A0A2S7VCY8)
  5-[(5-phospho-1-deoxy-D-ribulos-1-ylimino)methylamino]-1-(5-phospho-beta-D-ribosyl)imidazole-4-carboxamide + L-glutamine = D-erythro-1-(imidazol-4-yl)glycerol 3-phosphate + 5-amino-1-(5-phospho-beta-D-ribosyl)imidazole-4-carboxamide + L-glutamate + H(+) [RHEA:24793]
Step 5 of 9: imidazole glycerol-phosphate synthase (EC 4.3.2.10); glutaminase (EC 3.5.1.2). Genes: hisH (BTO10_11725, A0A2S7VEX6)
  5-[(5-phospho-1-deoxy-D-ribulos-1-ylimino)methylamino]-1-(5-phospho-beta-D-ribosyl)imidazole-4-carboxamide + L-glutamine = D-erythro-1-(imidazol-4-yl)glycerol 3-phosphate + 5-amino-1-(5-phospho-beta-D-ribosyl)imidazole-4-carboxamide + L-glutamate + H(+) [RHEA:24793]
  L-glutamine + H2O = L-glutamate + NH4(+) [RHEA:15889]
Step 6 of 9: imidazoleglycerol-phosphate dehydratase (EC 4.2.1.19); histidinol-phosphatase (EC 3.1.3.15). Genes: hisB (BTO10_11720, A0A2S7VET6)
  D-erythro-1-(imidazol-4-yl)glycerol 3-phosphate = 3-(imidazol-4-yl)-2-oxopropyl phosphate + H2O [RHEA:11040]
  L-histidinol phosphate + H2O = L-histidinol + phosphate [RHEA:14465]
Step 7 of 9: histidinol-phosphate transaminase (EC 2.6.1.9). Genes: hisC (BTO10_11715, A0A2S7VD69)
  L-histidinol phosphate + 2-oxoglutarate = 3-(imidazol-4-yl)-2-oxopropyl phosphate + L-glutamate [RHEA:23744]
Step 9 of 9: histidinol dehydrogenase (EC 1.1.1.23). Genes: hisD (BTO10_11710, A0A2S7VDA1)
  L-histidinol + 2 NAD(+) + H2O = L-histidine + 2 NADH + 3 H(+) [RHEA:20641]
